Exopolysaccharide biosynthesis - Acetobacter ascendens
KEGG pathway aasc00543
Organism: Acetobacter ascendens (Prokaryotes > Bacteria > Alphaproteobacteria > Acetobacter)
The steps and any description are KEGG's general ones. This genome's genes are matched to them by orthology.
Class: Metabolism > Glycan biosynthesis and metabolism

[Genes]
  A4S02_07075: serine O-acetyltransferase [K00640; EC 2.3.1.30]
